Glycogen biosynthesis in Liquorilactobacillus vini DSM 20605

Class: Glycan biosynthesis. Proteins placed by automatic annotation (unreviewed entries).

Member: starch synthase (EC 2.4.1.21). Genes: glgA (FD21_GL001190, A0A0R2CA94)
  [(1->4)-alpha-D-glucosyl](n) + ADP-alpha-D-glucose = [(1->4)-alpha-D-glucosyl](n+1) + ADP + H(+) [RHEA:18189]
Other members. Genes: FD21_GL001188 (A0A0R2CAU0), glgB (FD21_GL001187, A0A0R2CER2)
